UDP-alpha-D-xylose biosynthesis in Fibroporia radiculosa

Class: Nucleotide-sugar biosynthesis. Proteins placed by automatic annotation (unreviewed entries).

Sub-pathway: UDP-alpha-D-xylose from UDP-alpha-D-glucuronate
Step 1 of 1: UDP-glucuronate decarboxylase (EC 4.1.1.35). Genes: FIBRA_06194 (J4IB48)
  UDP-alpha-D-glucuronate + H(+) = UDP-alpha-D-xylose + CO2 [RHEA:23916]
